pyrimidine deoxyribonucleotides dephosphorylation

Organism: Zea mays Ms71
Source: MaizeGDB_E2P2_Ms71 E2P2 pathway table (computationally predicted pathway/genome database)

Steps:
1. 5-hydroxy-CTP + H2O => 5-hydroxy-CMP + diphosphate + H+ (EC 3.6.1; RXN-14188)
   no enzyme is linked to this step in the database
2. dUTP + H2O => H+ + dUMP + diphosphate (EC 3.6.1.23, 3.6.1.9; DUTP-PYROP-RXN)
   enzyme: dUTP diphosphatase, encoded by Zm00035ab053710
3. dCTP + H2O => H+ + dCMP + diphosphate (EC 3.6.1.9, 3.6.1.12, 3.6.1.65; DCTP-PYROPHOSPHATASE-RXN)
   enzyme: nucleotide diphosphatase, encoded by Zm00035ab030620, Zm00035ab030640, Zm00035ab038190, Zm00035ab048270, Zm00035ab069780, Zm00035ab088880, Zm00035ab104660, Zm00035ab107760, Zm00035ab124220, Zm00035ab149350, Zm00035ab165760, Zm00035ab165770, Zm00035ab182270, Zm00035ab182990, Zm00035ab185910, Zm00035ab263220, Zm00035ab309020, Zm00035ab383160, Zm00035ab413590, Zm00035ab413600

Genes (21): Zm00035ab053710, Zm00035ab030620, Zm00035ab030640, Zm00035ab038190, Zm00035ab048270, Zm00035ab069780, Zm00035ab088880, Zm00035ab104660, Zm00035ab107760, Zm00035ab124220, Zm00035ab149350, Zm00035ab165760, Zm00035ab165770, Zm00035ab182270, Zm00035ab182990, Zm00035ab185910, Zm00035ab263220, Zm00035ab309020, Zm00035ab383160, Zm00035ab413590, Zm00035ab413600

Identifier: PWY-7206
Pathway class: Metabolic Clusters; Pyrimidine Deoxyribonucleoside Degradation
Evidence in the reference record: experimental
